One subsystem of Gut microbiome atlas model msp_1745, a genome-scale metabolic model of Candidatus Melainabacteria bacterium js4906-23-3 S14 33 15 (metagenomic species pangenome msp_1745): 8 reactions.
The model file names no subsystems; reactions are grouped by the subsystem or pathway that their identifiers have in BiGG, VMH, KEGG or MetaCyc, so a group may be only a fragment of its pathway.

- NADH + H+ + Glycerone-phosphate => NAD + Glycerol-3-phosphate in the cytosol. sn-Glycerol-3-phosphate:NAD+ 2-oxidoreductase (EC 1.1.1.8, 1.1.1.94, 1.1.1.261), no gene assigned.
- CTP + Glycerol-3-phosphate <=> PPi + CDPglycerol in the cytosol. CTP:sn-glycerol-3-phosphate cytidylyltransferase (EC 2.7.7.39), no gene assigned.
- Glycerol-3-phosphate + CDP-diacylglycerol => CMP + Phosphatidylglycerophosphate in the cytosol. CDPdiacylglycerol:sn-glycerol-3-phosphate 3-phosphatidyltransferase (EC 2.7.8.5), no gene assigned.
- H2O + Phosphatidylglycerophosphate => Phosphate + H+ + Phosphatidylglycerol in the cytosol. Phosphatidylglycerophosphate phosphohydrolase (EC 3.1.3.27), no gene assigned.
- CDP-diacylglycerol + Phosphatidylglycerol => CMP + Cardiolipin in the cytosol. rxn06081 (EC 2.7.8.-), no gene assigned.
- H2O + Lecithin => Choline + 1,2-diacyl-sn-glycerol 3-phosphate in the cytosol. Phosphatidylcholine phosphatidohydrolase (EC 3.1.4.4), no gene assigned.
- CTP + 1,2-diacyl-sn-glycerol 3-phosphate <=> PPi + CDP-diacylglycerol in the cytosol. CTP:phosphatidate cytidyltransferase (EC 2.7.7.41), no gene assigned.
- H2O + H+ + Phosphatidylethanolamine => Aminoethanol + 1,2-diacyl-sn-glycerol 3-phosphate in the cytosol. Phosphatidylethanolamine phosphatidohydrolase (EC 3.1.4.4), no gene assigned.

Subsystem: Glycerophospholipid metabolism